Organism: Carica papaya
Source: MapMan bin assignment (PLAZA 5.0)

Genes assigned to this bin (1):
- Cpa.g.sc50.15

MapMan bin: RNA biosynthesis > RNA polymerase II-dependent transcription > transcription termination > R-loop removal > plastidial DNA:RNA hybrid helicase (RHON1)
Identifier: 15.3.6.2.4
Parent bin: RNA biosynthesis > RNA polymerase II-dependent transcription > transcription termination > R-loop removal
